Vesicle trafficking > post-Golgi trafficking > clathrin coated vesicle (CCV) machinery > TPLATE cargo co-adaptor complex > component TWD40
Triticum aestivum, MapMan bin assignment (PLAZA 5.0)

Identifier: 22.3.1.7.4
Parent bin: Vesicle trafficking > post-Golgi trafficking > clathrin coated vesicle (CCV) machinery > TPLATE cargo co-adaptor complex

Genes assigned to this bin (6):
- LOC123061622 (uncharacterized LOC123061622)
- LOC123070242 (uncharacterized LOC123070242)
- LOC123078690 (uncharacterized LOC123078690)
- LOC123088583 (uncharacterized LOC123088583)
- LOC123150368 (uncharacterized LOC123150368)
- LOC123164538 (uncharacterized LOC123164538)
